Citric Acid Cycle in Nocardia thailandica NBRC 100428
Subsystem of EMBL GEMs Nocardia thailandica NBRC 100428, a genome-scale metabolic model of Nocardia thailandica NBRC 100428. It holds 14 reactions and 21 genes.
The model file names no subsystems; reactions are grouped by the subsystem or pathway that their identifiers have in BiGG, VMH, KEGG or MetaCyc, so a group may be only a fragment of its pathway.

1. Oxoglutarate dehydrogenase (dihydrolipoamide S-succinyltransferase), EC 2.3.1.61
   CoA + S Succinyldihydrolipoamide → Succinyl-CoA + Dihydrolipoamide  (cytosol)
   Genes: WP_043649310.1

2. Succinyl-CoA synthetase (ADP-forming), EC 6.2.1.5
   ATP + CoA + Succinate ⇌ ADP + Phosphate + Succinyl-CoA  (cytosol)
   Genes: WP_043657594.1 and WP_043657596.1

3. Fumarate reductase, EC 1.3.99.1
   2-Demethylmenaquinol 8 + Fumarate → 2-Demethylmenaquinone 8 + Succinate  (cytosol)
   Genes: (WP_043648226.1 and WP_043648229.1 and WP_083884921.1 and WP_085999573.1) or (WP_043648229.1 and WP_043659745.1 and WP_083884921.1 and WP_085999573.1) or (WP_043648229.1 and WP_043659747.1 and WP_083884921.1 and WP_085999573.1)

4. Fumarase, EC 4.2.1.2
   Fumarate + H2O ⇌ L-Malate  (cytosol)
   Genes: WP_043657127.1 or WP_052314006.1

5. Malate dehydrogenase, EC 1.1.1.37
   L-Malate + NAD+ ⇌ H+ + NADH + Oxaloacetate  (cytosol)
   Genes: WP_043653664.1

6. Citrate synthase, EC 2.3.3.3
   Acetyl-CoA + H2O + Oxaloacetate → Citrate + CoA + H+  (cytosol)
   Genes: WP_043647506.1 or WP_043652733.1 or WP_083884880.1

7. Aconitase, EC 4.2.1.3
   Citrate ⇌ Isocitrate  (cytosol)
   Genes: WP_085999628.1

8. Isocitrate dehydrogenase (NADP), EC 1.1.1.42
   Isocitrate + NADP+ ⇌ 2-Oxoglutarate + CO2 + NADPH  (cytosol)
   Genes: WP_043647976.1

9. 2 oxoglutarate decarboxylase, EC 4.1.1.71
   2-Oxoglutarate + H+ → CO2 + Succinic semialdehyde  (cytosol)
   Genes: WP_083885301.1

10. Citrate lyase, EC 4.1.3.6
   Citrate → Acetate + Oxaloacetate  (cytosol)
   Genes: WP_043658317.1

11. Malate dehydrogenase (ubiquinone 8 as acceptor)
   L-Malate + Ubiquinone-8 → Oxaloacetate + Ubiquinol-8  (cytosol)
   Genes: WP_043654815.1

12. Malate dehydrogenase (menaquinone 8 as acceptor)
   L-Malate + Menaquinone 8 → Menaquinol 8 + Oxaloacetate  (cytosol)
   Genes: WP_043654815.1

13. Fumarate reductase
   Fumarate + Menaquinol 8 → Menaquinone 8 + Succinate  (cytosol)
   Genes: (WP_043648226.1 and WP_043648229.1 and WP_083884921.1 and WP_085999573.1) or (WP_043648229.1 and WP_043659745.1 and WP_083884921.1 and WP_085999573.1) or (WP_043648229.1 and WP_043659747.1 and WP_083884921.1 and WP_085999573.1)

14. Succinate dehydrogenase, EC 1.3.5.1
   FADH2 + Fumarate → FAD + Succinate  (cytosol)
   Genes: WP_043650637.1 or (WP_043648226.1 and WP_043648229.1 and WP_083884921.1 and WP_085999573.1) or (WP_043648229.1 and WP_043659745.1 and WP_083884921.1 and WP_085999573.1) or (WP_043648229.1 and WP_043659747.1 and WP_083884921.1 and WP_085999573.1)